One subsystem of Gut microbiome atlas model msp_0980, a genome-scale metabolic model of unclassified Prevotella (metagenomic species pangenome msp_0980): 3 reactions.
The model file names no subsystems; reactions are grouped by the subsystem or pathway that their identifiers have in BiGG, VMH, KEGG or MetaCyc, so a group may be only a fragment of its pathway.

1. ATP:lipoate adenylyltransferase, EC 2.7.7.63
   ATP + H+ + Lipoate ⇌ PPi + Lipoyl-AMP  (cytosol)

2. rxn07585, EC 2.7.7.63
   Lipoyl-AMP + Apoprotein → AMP + H+ + Protein N6-(lipoyl)lysine  (cytosol)

3. protein N6-(octanoyl)lysine:sulfur sulfurtransferase, EC 2.8.1.8
   2 S-Adenosyl-L-methionine + 2 S + Protein N6-(octanoyl)lysine → 2 L-Methionine + 2 5'-Deoxyadenosine + Protein N6-(lipoyl)lysine  (cytosol)

Subsystem: Lipoic acid metabolism